Organism: Homo sapiens
Evidence: text mining, prediction, high-throughput screens or automatic expansion of pathway diagrams; not curated as such by hand

Text-mined or predicted regulation:
1. Transcription factors without a cited paper, each regulates transcription of [this gene product]: CEBPA, E2F4, EGR1, ETS1, MITF, SPI1, STAT1 [PAZAR, DoRothEA confidence D]; CTCF [HOCOMOCO, JASPAR, PAZAR, DoRothEA confidence C]; PAX5 [ENCODE-proximal]

Intercellular roles and location: intracellular

Target: CFAP276
Identifier: Q5T5A4
Protein name: Cilia- and flagella-associated protein 276